Organism: Haloferax marisrubri. Proteins placed by automatic annotation (unreviewed entries).

Sub-pathway: (S)-malate from fumarate
Step 1 of 1: fumarate hydratase (EC 4.2.1.2). Genes: aspA (AUR65_004565, A0A2P4NT82)
  (S)-malate = fumarate + H2O [RHEA:12460]

Sub-pathway: isocitrate from oxaloacetate
Step 1 of 2: citrate synthase (unknown stereospecificity) (EC 2.3.3.16); citrate (Si)-synthase (EC 2.3.3.1). Genes: AUR65_019065 (A0A2P4NL63)
  oxaloacetate + acetyl-CoA + H2O = citrate + CoA + H(+) [RHEA:16845]

Sub-pathway: succinate from succinyl-CoA (ligase route)
Step 1 of 1: succinate--CoA ligase (ADP-forming) (EC 6.2.1.5); succinate--CoA ligase (GDP-forming) (EC 6.2.1.4). Genes: sucD (AUR65_010710, A0A2P4NRS6), sucC (AUR65_010715, A0A2P4NS86)
  succinate + ATP + CoA = succinyl-CoA + ADP + phosphate [RHEA:17661]
  GTP + succinate + CoA = succinyl-CoA + GDP + phosphate [RHEA:22120]

Pathway: tricarboxylic acid cycle (carbohydrate metabolism) in Haloferax marisrubri.
